Organism: Sequoiadendron giganteum
Source: MapMan bin assignment (PLAZA 5.0)

Genes assigned to this bin (1):
- SEGI_39196

MapMan bin: External stimuli response > light > UV-A/blue light > cryptochrome-mediated photoperception > cryptochrome-signalling inhibitor (BIC)
Identifier: 26.1.2.1.3
Parent bin: External stimuli response > light > UV-A/blue light > cryptochrome-mediated photoperception
